DTTP biosynthesis in Sphingosinicella soli

Class: Pyrimidine metabolism. Proteins placed by automatic annotation (unreviewed entries).

Member: thymidylate synthase (EC 2.1.1.45). Genes: thyA (GGQ98_000902, A0A7W7F5D4)
  dUMP + (6R)-5,10-methylene-5,6,7,8-tetrahydrofolate = 7,8-dihydrofolate + dTMP [RHEA:12104]
